Galactose metabolism in Exserohilum turcica Et28A

Class: Carbohydrate metabolism. Proteins placed by automatic annotation (unreviewed entries).

Member: galactokinase (EC 2.7.1.6). Genes: SETTUDRAFT_165000 (R0K204)
  alpha-D-galactose + ATP = alpha-D-galactose 1-phosphate + ADP + H(+) [RHEA:13553]
Member: UDP-glucose--hexose-1-phosphate uridylyltransferase (EC 2.7.7.12). Genes: SETTUDRAFT_164285 (R0JS44)
  alpha-D-galactose 1-phosphate + UDP-alpha-D-glucose = alpha-D-glucose 1-phosphate + UDP-alpha-D-galactose [RHEA:13989]
Member: UDP-glucose 4-epimerase (EC 5.1.3.2). Genes: SETTUDRAFT_163103 (R0KCC4)
  UDP-alpha-D-glucose = UDP-alpha-D-galactose [RHEA:22168]
